A KEGG organism pathway
Organism: Microbacterium terricola (Prokaryotes > Bacteria > Actinomycetota > Microbacterium)
The steps and any description are KEGG's general ones. This genome's genes are matched to them by orthology.
Only part of this genome's gene assignments is listed here.

[Reactions]
- di-trans,poly-cis-Undecaprenyl diphosphate => di-trans,poly-cis-Undecaprenyl phosphate. di-trans,poly-cis-Undecaprenyl diphosphate + H2O <=> di-trans,poly-cis-Undecaprenyl phosphate + Orthophosphate (R05627, EC 3.6.1.27). Catalysed by undecaprenyl-diphosphatase: OAU46_08710.
- UDP-N-acetyl-D-glucosamine + di-trans,poly-cis-Undecaprenyl phosphate => N-Acetyl-alpha-D-glucosaminyl-diphospho-ditrans,octacis-undecaprenol. UDP-N-acetyl-D-glucosamine + di-trans,poly-cis-Undecaprenyl phosphate <=> N-Acetyl-alpha-D-glucosaminyl-diphospho-ditrans,octacis-undecaprenol + UMP (R12859, EC 2.7.8.33). Catalysed by UDP-GlcNAc:undecaprenyl-phosphate/decaprenyl-phosphate GlcNAc-1-phosphate transferase: OAU46_10520.

This pathway is Teichoic acid biosynthesis - Microbacterium terricola.
KEGG pathway mtec00552
Class: Metabolism > Glycan biosynthesis and metabolism
